MapMan bin: Protein biosynthesis > organelle machinery > plastidial ribosome > small ribosomal subunit proteome > component psRPS14
Species: Capsicum annuum
Database: MapMan bin assignment (PLAZA 5.0)
Identifier: 17.7.2.2.14
Parent bin: Protein biosynthesis > organelle machinery > plastidial ribosome > small ribosomal subunit proteome

Genes assigned to this bin (4):
- CAN.G142.10
- CAN.G500.81
- CAN.G653.5
- CAN.G679.7
